Pathway: Caprolactam degradation - Acidisarcina polymorpha
KEGG pathway abas00930
Organism: Acidisarcina polymorpha (Prokaryotes > Bacteria > Acidobacteriota > Acidisarcina)
Genes are placed on KEGG's reference pathway by orthology. The organism may not use every step.
Class: Metabolism > Xenobiotics biodegradation and metabolism

## Reactions
epsilon-Caprolactone => 6-Hydroxyhexanoic acid. epsilon-Caprolactone + H2O <=> 6-Hydroxyhexanoic acid (R03751, EC 3.1.1.17, 3.1.1.83). Catalysed by gluconolactonase: ACPOL_3231; epsilon-lactone hydrolase: ACPOL_2645, ACPOL_3124, ACPOL_4054, ACPOL_0034.
